Oxidative phosphorylation in Mycolicibacterium cosmeticum

Class: Energy metabolism. Proteins placed by automatic annotation (unreviewed entries).

Member: cytochrome-c oxidase (EC 7.1.1.9). Genes: BN977_05382 (W9AXM6), BN977_02911 (W9AYX0), ctaD (BN977_05823, W9B7L9)
  4 Fe(II)-[cytochrome c] + O2 + 8 H(+)(in) = 4 Fe(III)-[cytochrome c] + 2 H2O + 4 H(+)(out) [RHEA:11436]
